Organism: Acidiphilium multivorum AIU301, genome GCF_000202835.1 (Alphaproteobacteria); 11 of 21 orthologous groups of one pathway present.

- TufA, Translation elongation factor EF-Tu, a GTPase (COG0050): ACMV_RS10910 (WP_007424171.1, 395 aa)
- Pth, Peptidyl-tRNA hydrolase (COG0193; EC 3.1.1.29): ACMV_RS08570 (WP_007421906.1, 192 aa)
- PrfA, Protein chain release factor RF1 (COG0216): ACMV_RS04325 (WP_013639668.1, 352 aa)
- Efp, Translation elongation factor P (EF-P)/translation initiation factor 5A (eIF-5A) (COG0231): ACMV_RS08735 (WP_007423006.1, 188 aa)
- Tsf, Translation elongation factor EF-Ts (COG0264): ACMV_RS08680 (WP_007422559.1, 301 aa)
- InfC, Translation initiation factor IF-3 (COG0290): ACMV_RS02490 (WP_035185014.1, 179 aa)
- InfA, Translation initiation factor IF-1 (COG0361): ACMV_RS15000 (WP_007423639.1, 72 aa)
- FusA, Translation elongation factor EF-G, a GTPase (COG0480): ACMV_RS01330 (WP_007422143.1, 695 aa), ACMV_RS15315 (WP_013640997.1, 661 aa)
- InfB, Translation initiation factor IF-2, a GTPase (COG0532): ACMV_RS01210 (WP_011941367.1, 887 aa)
- PrfB, Protein chain release factor PrfB (COG1186): ACMV_RS08630 (WP_138919183.1, 376 aa)
- PrfC, Peptide chain release factor RF-3 (COG4108): ACMV_RS05785 (WP_013639835.1, 526 aa)
Not found in this genome: SUI1 (COG0023), SUI2 (COG1093), GCD2 (COG1184), eRF1 (COG1503), GCD7 (COG1601), TIF6 (COG1976), EFB1 (COG2092), SelB (COG3276), TEF1 (COG5256), GCD11 (COG5257)

Pathway or system: Translation factors.
